A KEGG organism pathway
Organism: Winmispira thermophila DSM 6192 (Prokaryotes > Bacteria > Spirochaetota > Winmispira)
Genes are placed on KEGG's reference pathway by orthology. The organism may not use every step.

Genes:
rrsA (STHERM_c05490): 16S ribosomal RNA [K01977]
rrsB (STHERM_c07400): 16S ribosomal RNA [K01977]
rrlA (STHERM_c05510): 23S ribosomal RNA [K01980]
rrlB (STHERM_c07420): 23S ribosomal RNA [K01980]
rrfA (STHERM_c05520): 5S ribosomal RNA [K01985]
rrfB (STHERM_c07430): 5S ribosomal RNA [K01985]
rpsA (STHERM_c10970): 30S ribosomal protein S1 [K02945]
rpsB (STHERM_c13060): 30S ribosomal protein S2 [K02967]
rpsC (STHERM_c05020): 30S ribosomal protein S3 [K02982]
rpsD (STHERM_c05200): 30S ribosomal protein S4 [K02986]
rpsE (STHERM_c05130): 30S ribosomal protein S5 [K02988]
STHERM_c13190: hypothetical protein [K02990]
rpsG (STHERM_c04930): 30S ribosomal protein S7 [K02992]
rpsH (STHERM_c05100): 30S ribosomal protein S8 [K02994]
rpsI (STHERM_c21160): 30S ribosomal protein S9 [K02996]
rpsJ (STHERM_c04950): 30S ribosomal protein S10 [K02946]
rpsK (STHERM_c05190): 30S ribosomal protein S11 [K02948]
rpsL (STHERM_c04920): 30S ribosomal protein S12 [K02950]
rpsM (STHERM_c05180): 30S ribosomal protein S13 [K02952]
rpsN (STHERM_c05090): 30S ribosomal protein S14 [K02954]
rpsO (STHERM_c11140): 30S ribosomal protein S15 [K02956]
rpsP2 (STHERM_c10530): 30S ribosomal protein S16 [K02959]
rpsQ (STHERM_c05050): 30S ribosomal protein S17 [K02961]
rpsR (STHERM_c13170): 30S ribosomal protein S18 [K02963]
rpsS (STHERM_c05000): 30S ribosomal protein S19 [K02965]
rpsT (STHERM_c18580): 30S ribosomal protein S20 [K02968]
rpsU (STHERM_c06550): 30S ribosomal protein S21 [K02970]
rplA (STHERM_c04870): 50S ribosomal protein L1 [K02863]
rplB (STHERM_c04990): 50S ribosomal protein L2 [K02886]
rplC (STHERM_c04960): 50S ribosomal protein L3 [K02906]
STHERM_c04970: hypothetical protein [K02926]
rplE (STHERM_c05080): 50S ribosomal protein L5 [K02931]
rplF (STHERM_c05110): 50S ribosomal protein L6 [K02933]
rplI (STHERM_c13150): 50S ribosomal protein L9 [K02939]
rplJ (STHERM_c04880): 50S ribosomal protein L10 [K02864]
rplK (STHERM_c04860): 50S ribosomal protein L11 [K02867]
rplL (STHERM_c04890): 50S ribosomal protein L7/L12 [K02935]
rplM (STHERM_c21170): 50S ribosomal protein L13 [K02871]
rplN (STHERM_c05060): 50S ribosomal protein L14 [K02874]
rplO (STHERM_c05150): 50S ribosomal protein L15 [K02876]
rpsP1 (STHERM_c05030): 50S ribosomal protein L16 [K02878]
rplQ (STHERM_c05220): 50S ribosomal protein L17 [K02879]
rplR (STHERM_c05120): 50S ribosomal protein L18 [K02881]
rplS (STHERM_c10570): 50S ribosomal protein L19 [K02884]
rplT (STHERM_c07790): 50S ribosomal protein L20 [K02887]
rplU (STHERM_c10260): 50S ribosomal protein L21 [K02888]
rplV (STHERM_c05010): 50S ribosomal protein L22 [K02890]
rplW (STHERM_c04980): 50S ribosomal protein L23 [K02892]
rplX (STHERM_c05070): 50S ribosomal protein L24 [K02895]
rplY (STHERM_c10400): 50S ribosomal protein L25 [K02897]
rpmA (STHERM_c10280): 50S ribosomal protein L27 [K02899]
rpmB (STHERM_c02350): 50S ribosomal protein L28 [K02902]
rpmC (STHERM_c05040): 50S ribosomal protein L29 [K02904]
rpmD (STHERM_c05140): 50S ribosomal protein L30 [K02907]
rpmE (STHERM_c19880): 50S ribosomal protein L31 [K02909]
rpmG (STHERM_c04820): 50S ribosomal protein L33 [K02913]
rpmH (STHERM_c00060): 50S ribosomal protein L34 [K02914]
rpmI (STHERM_c07800): 50S ribosomal protein L35 [K02916]
rpmJ (STHERM_c05170): 50S ribosomal protein L36 [K02919]

Name of this pathway: Ribosome - Winmispira thermophila DSM 6192
KEGG pathway sta03010
Class: Genetic Information Processing > Translation
